EMBL GEMs Nitrosomonas nitrosa Nm146: Folate Metabolism
Organism: Nitrosomonas nitrosa Nm146
11 reactions and 8 genes.
The model file names no subsystems; reactions are grouped by the subsystem or pathway that their identifiers have in BiGG, VMH, KEGG or MetaCyc, so a group may be only a fragment of its pathway.

reaction | equation | compartment | EC | gene rule | PMID
FTHFLi: Formate-tetrahydrofolate ligase | ATP + Formate + 5,6,7,8-Tetrahydrofolate -> 10-Formyltetrahydrofolate + ADP + Phosphate | cytosol | 6.3.4.3 | WP_090666710.1 | -
MTHFC: Methenyltetrahydrofolate cyclohydrolase | H2O + 5,10-Methenyltetrahydrofolate <-> 10-Formyltetrahydrofolate + H+ | cytosol | 3.5.4.9 | WP_090666710.1 or WP_090671884.1 | -
GCALDD: Glycolaldehyde dehydrogenase | Glycolaldehyde + H2O + NAD+ -> Glycolate + 2 H+ + NADH | cytosol | 1.2.1.21 | WP_090670735.1 | -
HPPK: 2-amino-4-hydroxy-6-hydroxymethyldihydropteridine diphosphokinase | ATP + 2 Amino 4 hydroxy 6 hydroxymethyl 7 8 dihydropteridine -> AMP + H+ + 2 Amino 4 hydroxy 6 hydroxymethyl 7 8 dihydropteridine diphosphate | cytosol | - | WP_090667450.1 | -
FOLD3: Dihydropteroate synthase | 4-Aminobenzoate + 2 Amino 4 hydroxy 6 hydroxymethyl 7 8 dihydropteridine diphosphate -> Dihydropteroate + Diphosphate | cytosol | 2.5.1.15 | WP_090665725.1 | -
MTHFD: Methylenetetrahydrofolate dehydrogenase (NADP) | 5,10-Methylenetetrahydrofolate + NADP+ <-> 5,10-Methenyltetrahydrofolate + NADPH | cytosol | 1.5.1.5 | WP_090671884.1 | -
THFAT: Tetrahydrofolate aminomethyltransferase | H2O + 5,10-Methenyltetrahydrofolate -> 5-Formyltetrahydrofolate + H+ | cytosol | 2.1.2.10 | WP_090665555.1 | -
FOMETRi: Aminomethyltransferase | 5-Formyltetrahydrofolate + H+ -> H2O + 5,10-Methenyltetrahydrofolate | cytosol | 2.1.2.10 | - | -
MTHFR3: 5 10 methylenetetrahydrofolatereductase  NADPH | 2 H+ + 5,10-Methylenetetrahydrofolate + NADPH -> 5-Methyltetrahydrofolate + NADP+ | cytosol | 1.5.1.20 | WP_090665717.1 | -
DHFOR2: Dihydrofolate reductase | 7,8-Dihydrofolate + NADP+ <-> NADPH + Folate | cytosol | - | WP_090666923.1 | -
FOLR2: Folate reductase | NADPH + Folate -> 7,8-Dihydrofolate + NADP+ | cytosol | 1.5.1.3 | WP_090666923.1 | -